MapMan bin: Coenzyme metabolism > thiamine pyrophosphate biosynthesis > thiamine diphosphokinase
Species: Capsicum annuum
Database: MapMan bin assignment (PLAZA 5.0)
Identifier: 7.2.3
Parent bin: Coenzyme metabolism > thiamine pyrophosphate biosynthesis

Genes assigned to this bin (1):
- CAN.G339.23
